Organism: Pseudonocardia hydrocarbonoxydans. Proteins placed by automatic annotation (unreviewed entries).

Sub-pathway: 2-hydroxy-3-oxobutyl phosphate from D-ribulose 5-phosphate
Step 1 of 1: 3,4-dihydroxy-2-butanone-4-phosphate synthase (EC 4.1.99.12). Genes: PHY01_51150 (A0A4Y3WVC6)
  D-ribulose 5-phosphate = (2S)-2-hydroxy-3-oxobutyl phosphate + formate + H(+) [RHEA:18457]
Step 1 of 1: 3,4-dihydroxy-2-butanone-4-phosphate synthase (EC 4.1.99.12); GTP cyclohydrolase II (EC 3.5.4.25). Genes: ribA (PHY01_01650, A0A4Y3WFU9)
  D-ribulose 5-phosphate = (2S)-2-hydroxy-3-oxobutyl phosphate + formate + H(+) [RHEA:18457]
  GTP + 4 H2O = 2,5-diamino-6-hydroxy-4-(5-phosphoribosylamino)-pyrimidine + formate + 2 phosphate + 3 H(+) [RHEA:23704]

Sub-pathway: riboflavin from 2-hydroxy-3-oxobutyl phosphate and 5-amino-6-(D-ribitylamino)uracil
Step 1 of 2: 6,7-dimethyl-8-ribityllumazine synthase (EC 2.5.1.78). Genes: ribH (PHY01_01660, A0A4Y3WG86)
  (2S)-2-hydroxy-3-oxobutyl phosphate + 5-amino-6-(D-ribitylamino)uracil = 6,7-dimethyl-8-(1-D-ribityl)lumazine + phosphate + 2 H2O + H(+) [RHEA:26152]

Pathway: riboflavin biosynthesis (cofactor biosynthesis) in Pseudonocardia hydrocarbonoxydans.
